Organism: Punica granatum
Source: MapMan bin assignment (PLAZA 5.0)

Genes assigned to this bin (1):
- PGR142G2988

MapMan bin: Redox homeostasis > ascorbate-based redox regulation > ascorbate metabolism > L-galactose biosynthesis pathway > GDP-D-mannose pyrophosphorylase (VTC1)
Identifier: 10.5.6.1.3
Parent bin: Redox homeostasis > ascorbate-based redox regulation > ascorbate metabolism > L-galactose biosynthesis pathway
